AGORA2 Haemophilus parainfluenzae HK2019: Fatty acid oxidation
Organism: Haemophilus parainfluenzae HK2019
11 reactions and 8 genes.
Reactions are grouped by the subsystem they have in other AGORA2 strains.

- H2O + O-Acylcarnitine <-> R total + L-Carnitine + H+ in the cytoplasm. O-Acylcarnitine acylhydrolase, encoded by WP_005698853.1.
- cis,cis-11,14-eicosadienoyl-CoA + H2O -> CoA + Cis,Cis-11,14-Eicosadienoic Acid + H+ in the cytoplasm. Acylcoa Hydrolase, Cis, Cis-11, 14-Eicosadienoyl Coenzyme A, encoded by WP_005700016.1 or HMPREF1119_RS01060.
- (13Z,16Z)-Docosadi-13,16-enoyl-CoA + H2O <-> CoA + 13,16-Docosadienoic acid + 2 H+ in the cytoplasm. (13Z,16Z)-Docosadi-13,16-enoyl-CoA hydrolase, encoded by HMPREF1119_RS01060 or WP_005700016.1.
- H2O + Octanoyl-ACP (n-C8:0ACP) -> acyl carrier protein + H+ + octanoate (n-C8:0) in the cytoplasm. fatty-acyl-ACP hydrolase (EC 3.1.2.21), encoded by HMPREF1119_RS01060 or WP_005700016.1.
- acyl carrier protein + Acetyl-CoA <-> Acetyl-ACP + CoA in the cytoplasm. Acetyl Coenzyme A Acp Transacylase (EC 2.3.1.38), encoded by HMPREF1119_RS05375 and unknown gene.
- Decanoyl-ACP (n-C10:0ACP) + H2O <-> acyl carrier protein + caprate + H+ in the cytoplasm. fatty-acyl-ACP hydrolase, encoded by HMPREF1119_RS01060 or WP_005700016.1.
- acyl carrier protein + Malonyl-CoA <-> CoA + Malonyl-[acyl-carrier protein] in the cytoplasm. Malonyl Coenzyme A-Acp Transacylase (EC 2.3.1.85), encoded by WP_005699605.1 or HMPREF1119_RS05370.
- clupanodonyl CoA + H2O -> clupanodonic acid + CoA + H+ in the cytoplasm. Palmitoyl Coenzyme A Hydrolase (EC 3.1.2.2), encoded by HMPREF1119_RS01060 or WP_005700016.1.
- 11Z,14Z,17Z-Eicosatrienoyl Coenzyme A + H2O -> 11,14,17-Eicosatrienoic acid + CoA + H+ in the cytoplasm. Palmitoyl Coenzyme A Hydrolase (EC 3.1.2.2), encoded by WP_005700016.1 or HMPREF1119_RS01060.
- adrenyl coenzyme A + H2O -> adrenic acid + CoA + H+ in the cytoplasm. Palmitoyl Coenzyme A Hydrolase (EC 3.1.2.2), encoded by WP_005700016.1 or HMPREF1119_RS01060.
- O2 + Palmitoyl-CoA (n-C16:0CoA) + All-trans-Retinol -> Retinyl Palmitate + CoA + H2O in the cytoplasm. Palmitoyl-CoA:retinol O-acyltransferase, encoded by WP_005697525.1 or HMPREF1119_RS08185.